Nutrient uptake > nitrogen assimilation > systemic nitrogen signalling > signalling polypeptide (CEP)
Gossypium hirsutum, MapMan bin assignment (PLAZA 5.0)

Identifier: 25.1.1.1
Parent bin: Nutrient uptake > nitrogen assimilation > systemic nitrogen signalling

Genes assigned to this bin (34):
Gohir.D03G020400, Gohir.D03G021000, Gohir.D03G020500, Gohir.D02G092700, Gohir.A06G016500, Gohir.D05G203700, Gohir.A11G046200, Gohir.A02G159600, Gohir.A05G261300, Gohir.D05G263400, Gohir.D03G021066, Gohir.D12G088501, Gohir.D03G021033, Gohir.A02G159900, Gohir.A02G159500, Gohir.A02G159800, Gohir.D06G014650, Gohir.A03G088000, Gohir.A12G070300, Gohir.A11G190600, Gohir.A11G046300, Gohir.D03G020800, Gohir.A08G148500, Gohir.A02G159850, Gohir.A05G200400,
Gohir.D11G197400, Gohir.A11G190650, Gohir.D08G169600, Gohir.D03G020700, Gohir.D03G020900, Gohir.A02G159550, Gohir.A02G159700, Gohir.D03G020750, Gohir.D11G197450
